Organism: Homo sapiens

Components:
- SH3BP5 (SH3 domain-binding protein 5, UniProt O60239)
- RAB25 (Ras-related protein Rab-25, UniProt P57735)
- RAB11A (Ras-related protein Rab-11A, UniProt P62491)
- RAB11B (Ras-related protein Rab-11B, UniProt Q15907)
- WDR44 (WD repeat-containing protein 44, UniProt Q5JSH3)
- RAB11FIP1 (Rab11 family-interacting protein 1, UniProt Q6WKZ4)
- RAB11FIP2 (Rab11 family-interacting protein 2, UniProt Q7L804)

hu.MAP: huMAP3_08755.1
Evidence: machine learning method evidence used in automatic assertion (ECO:0008004)

Complex: Predicted complex RAB11A-RAB11B-RAB11FIP1-RAB11FIP2 and others
Complex Portal accession: CPX-18050